AGORA2 Pseudoflavonifractor capillosus ERR1022447: Pentose and glucuronate interconversions
Organism: Pseudoflavonifractor capillosus ERR1022447
8 reactions and 9 genes.
Reactions are grouped by the subsystem they have in other AGORA2 strains.

1. arabinose-5-phosphate isomerase, EC 5.3.1.13
   D-ribulose 5-phosphate(2-) <-> D-Arabinose 5-phosphate  (cytoplasm)
   Genes: ERR1022447.contigs.RAST.CDS.821

2. L-arabinitol:NADP oxidoreductase, EC 1.1.1.21
   L-arabinitol + NADP+ <-> L-arabinose + H+ + NADPH  (cytoplasm)
   Genes: ERR1022447.contigs.RAST.CDS.2082

3. glucuronate isomerase (D-glucuronate), EC 5.3.1.12
   D-glucuronate <-> D-Fructuronate  (cytoplasm)
   Genes: ERR1022447.contigs.RAST.CDS.3083 or ERR1022447.contigs.RAST.CDS.3084

4. Mannonate oxidoreductase, EC 1.1.1.57
   D-Mannonate + NAD+ <-> D-Fructuronate + H+ + NADH  (cytoplasm)
   Genes: ERR1022447.contigs.RAST.CDS.3081

5. glucuronate isomerase (D-galacturonate), EC 5.3.1.12
   D-Galacturonate <-> D-Tagaturonate  (cytoplasm)
   Genes: ERR1022447.contigs.RAST.CDS.3083 or ERR1022447.contigs.RAST.CDS.3084

6. D-mannonate hydrolyase, EC 4.2.1.8
   D-Mannonate -> 2-Dehydro-3-deoxy-D-gluconate + H2O  (cytoplasm)
   Genes: ERR1022447.contigs.RAST.CDS.3082

7. 2-dehydro-3-deoxygluconokinase, EC 2.7.1.178, 2.7.1.45
   2-Dehydro-3-deoxy-D-gluconate + ATP -> 2-Dehydro-3-deoxy-D-gluconate 6-phosphate + ADP + H+  (cytoplasm)
   Genes: ERR1022447.contigs.RAST.CDS.3077 or ERR1022447.contigs.RAST.CDS.3076

8. Rhamnulokinase, EC 2.7.1.5
   ATP + L-xylulose <-> ADP + H+ + L-Xylulose 1-phosphate  (cytoplasm)
   Genes: ERR1022447.contigs.RAST.CDS.644

Genes: ERR1022447.contigs.RAST.CDS.821, ERR1022447.contigs.RAST.CDS.2082, ERR1022447.contigs.RAST.CDS.3077, ERR1022447.contigs.RAST.CDS.3076, ERR1022447.contigs.RAST.CDS.3083, ERR1022447.contigs.RAST.CDS.3084, ERR1022447.contigs.RAST.CDS.3081, ERR1022447.contigs.RAST.CDS.3082, ERR1022447.contigs.RAST.CDS.644